A KEGG organism pathway
Organism: Klebsiella quasivariicola (Prokaryotes > Bacteria > Enterobacteria > Klebsiella)
The steps and any description are KEGG's general ones. This genome's genes are matched to them by orthology.
Only part of this genome's gene assignments is listed here.

[Reactions]
  L-Aspartate => Iminoaspartate. L-Aspartate + Oxygen <=> Iminoaspartate + Hydrogen peroxide (R00481, EC 1.4.3.16). Catalysed by L-aspartate oxidase: B8P98_06895.
  Nicotinate D-ribonucleotide <=> Deamino-NAD+. ATP + Nicotinate D-ribonucleotide <=> Diphosphate + Deamino-NAD+ (R03005, EC 2.7.7.1). Catalysed by HTH-type transcriptional regulator, transcriptional repressor of NAD biosynthesis genes: B8P98_23880.
  Succinate semialdehyde => Succinate. Succinate semialdehyde + NAD+ + H2O <=> Succinate + NADH + H+ (R00713, EC 1.2.1.16, 1.2.1.24). Catalysed by succinate-semialdehyde dehydrogenase / glutarate-semialdehyde dehydrogenase: B8P98_22315, B8P98_24270; succinate-semialdehyde dehydrogenase: B8P98_14275.
  Succinate semialdehyde => Succinate. Succinate semialdehyde + NADP+ + H2O <=> Succinate + NADPH + H+ (R00714, EC 1.2.1.16, 1.2.1.79). Catalysed by succinate-semialdehyde dehydrogenase / glutarate-semialdehyde dehydrogenase: B8P98_22315, B8P98_24270; succinate-semialdehyde dehydrogenase: B8P98_14275.
  Nicotinate D-ribonucleotide <=> Nicotinate. Nicotinate D-ribonucleotide + Diphosphate + ADP + Orthophosphate <=> Nicotinate + 5-Phospho-alpha-D-ribose 1-diphosphate + ATP + H2O + H+ (R01724, EC 6.3.4.21). Catalysed by nicotinate phosphoribosyltransferase: pncB (B8P98_18455).
  Nicotinate D-ribonucleotide => Nicotinate D-ribonucleoside. Nicotinate D-ribonucleotide + H2O <=> Nicotinate D-ribonucleoside + Orthophosphate (R03346, EC 3.1.3.5). Catalysed by 5'-nucleotidase: B8P98_20195; 5'/3'-nucleotidase: B8P98_05610; 5'-nucleotidase / UDP-sugar diphosphatase: ushA (B8P98_21240).
  Nicotinate D-ribonucleoside <=> Nicotinate. Nicotinate D-ribonucleoside + Orthophosphate <=> Nicotinate + alpha-D-Ribose 1-phosphate + H+ (R02295, EC 2.4.2.1). Catalysed by purine-nucleoside phosphorylase: deoD (B8P98_23910).
  Deamino-NAD+ => Nicotinate D-ribonucleotide. Deamino-NAD+ + H2O <=> AMP + Nicotinate D-ribonucleotide (R03004, EC 3.6.1.22, 3.6.1.9). Catalysed by NAD+ diphosphatase: nudC (B8P98_26335); nucleoside triphosphate diphosphatase: B8P98_05465.
  NAD+ => Nicotinamide D-ribonucleotide. NAD+ + H2O <=> AMP + Nicotinamide D-ribonucleotide (R00103, EC 3.6.1.22, 3.6.1.9). Catalysed by NAD+ diphosphatase: nudC; nucleoside triphosphate diphosphatase: B8P98_05465.
  Nicotinamide D-ribonucleotide <=> NAD+. ATP + Nicotinamide D-ribonucleotide <=> Diphosphate + NAD+ (R00137, EC 2.7.7.1). Catalysed by HTH-type transcriptional regulator, transcriptional repressor of NAD biosynthesis genes: B8P98_23880.
  NAD+ => NADP+. ATP + NAD+ <=> ADP + NADP+ (R00104, EC 2.7.1.23). Catalysed by NAD+ kinase: ppnK (B8P98_06450).
  NAD+ <=> NADP+. NADPH + NAD+ + H+ <=> NADP+ + NADH + H+ (R13176, EC 7.1.1.1). Catalysed by proton-translocating NAD(P)+ transhydrogenase subunit alpha: pntA (B8P98_14880).
  Nicotinamide D-ribonucleotide => Nicotinamide-beta-riboside. Nicotinamide D-ribonucleotide + H2O <=> Nicotinamide-beta-riboside + Orthophosphate (R02323, EC 3.1.3.5). Catalysed by 5'-nucleotidase: B8P98_20195; 5'/3'-nucleotidase: B8P98_05610; 5'-nucleotidase / UDP-sugar diphosphatase: ushA.
  Nicotinamide-beta-riboside <=> Nicotinamide. Nicotinamide-beta-riboside + Orthophosphate <=> Nicotinamide + alpha-D-Ribose 1-phosphate (R02294, EC 2.4.2.1). Catalysed by purine-nucleoside phosphorylase: deoD.
  Nicotinamide-beta-riboside => Nicotinamide D-ribonucleotide. ATP + Nicotinamide-beta-riboside <=> ADP + Nicotinamide D-ribonucleotide (R02324, EC 2.7.1.22). Catalysed by HTH-type transcriptional regulator, transcriptional repressor of NAD biosynthesis genes: B8P98_23880.

This pathway is Nicotinate and nicotinamide metabolism - Klebsiella quasivariicola.
KEGG pathway kqv00760
Class: Metabolism > Metabolism of cofactors and vitamins
